# Polycyclic aromatic hydrocarbon degradation - Azospirillum oryzae
KEGG pathway aoz00624
Organism: Azospirillum oryzae (Prokaryotes > Bacteria > Alphaproteobacteria > Azospirillum)
Genes are placed on KEGG's reference pathway by orthology. The organism may not use every step.
Only part of this genome's gene assignments is listed here.
Class: Metabolism > Xenobiotics biodegradation and metabolism

[Reactions]
3,4-Dihydroxybenzoate => 3-Carboxy-cis,cis-muconate. 3,4-Dihydroxybenzoate + Oxygen <=> 3-Carboxy-cis,cis-muconate (R01631, EC 1.13.11.3). Catalysed by protocatechuate 3,4-dioxygenase, alpha subunit: pcaG (HUE56_05675); protocatechuate 3,4-dioxygenase, beta subunit: pcaH (HUE56_05670).
